Organism: Leptospira ognonensis. Proteins placed by automatic annotation (unreviewed entries).

Member: thymidylate synthase (FAD) (EC 2.1.1.148). Genes: thyX (EHQ58_07590, A0A4R9K2W7)
  dUMP + (6R)-5,10-methylene-5,6,7,8-tetrahydrofolate + NADPH + H(+) = dTMP + (6S)-5,6,7,8-tetrahydrofolate + NADP(+) [RHEA:29043]

Pathway: dTTP biosynthesis (pyrimidine metabolism) in Leptospira ognonensis.
